Organism: Heliophilum fasciatum. Proteins placed by automatic annotation (unreviewed entries).

Sub-pathway: L-histidine from 5-phospho-alpha-D-ribose 1-diphosphate
Step 1 of 9: ATP phosphoribosyltransferase (EC 2.4.2.17). Genes: hisG (EDD73_11058, A0A4R2RNT5)
  1-(5-phospho-beta-D-ribosyl)-ATP + diphosphate = 5-phospho-alpha-D-ribose 1-diphosphate + ATP [RHEA:18473]
Step 3 of 9: phosphoribosyl-AMP cyclohydrolase (EC 3.5.4.19); phosphoribosyl-ATP diphosphatase (EC 3.6.1.31). Genes: hisI (EDD73_11065, A0A4V6NRN8)
  1-(5-phospho-beta-D-ribosyl)-5'-AMP + H2O = 1-(5-phospho-beta-D-ribosyl)-5-[(5-phospho-beta-D-ribosylamino)methylideneamino]imidazole-4-carboxamide [RHEA:20049]
  1-(5-phospho-beta-D-ribosyl)-ATP + H2O = 1-(5-phospho-beta-D-ribosyl)-5'-AMP + diphosphate + H(+) [RHEA:22828]
Step 4 of 9: 1-(5-phosphoribosyl)-5-[(5-phosphoribosylamino)methylideneamino]imidazole-4-carboxamide isomerase (EC 5.3.1.16). Genes: hisA (EDD73_11063, A0A4R2RMV5)
  1-(5-phospho-beta-D-ribosyl)-5-[(5-phospho-beta-D-ribosylamino)methylideneamino]imidazole-4-carboxamide = 5-[(5-phospho-1-deoxy-D-ribulos-1-ylimino)methylamino]-1-(5-phospho-beta-D-ribosyl)imidazole-4-carboxamide [RHEA:15469]
Step 5 of 9: imidazole glycerol-phosphate synthase (EC 4.3.2.10). Genes: hisF (EDD73_11064, A0A4R2RZ31)
  5-[(5-phospho-1-deoxy-D-ribulos-1-ylimino)methylamino]-1-(5-phospho-beta-D-ribosyl)imidazole-4-carboxamide + L-glutamine = D-erythro-1-(imidazol-4-yl)glycerol 3-phosphate + 5-amino-1-(5-phospho-beta-D-ribosyl)imidazole-4-carboxamide + L-glutamate + H(+) [RHEA:24793]
Step 5 of 9: imidazole glycerol-phosphate synthase (EC 4.3.2.10); glutaminase (EC 3.5.1.2). Genes: hisH (EDD73_11062, A0A4R2RMI1)
  5-[(5-phospho-1-deoxy-D-ribulos-1-ylimino)methylamino]-1-(5-phospho-beta-D-ribosyl)imidazole-4-carboxamide + L-glutamine = D-erythro-1-(imidazol-4-yl)glycerol 3-phosphate + 5-amino-1-(5-phospho-beta-D-ribosyl)imidazole-4-carboxamide + L-glutamate + H(+) [RHEA:24793]
  L-glutamine + H2O = L-glutamate + NH4(+) [RHEA:15889]
Step 6 of 9: imidazoleglycerol-phosphate dehydratase (EC 4.2.1.19). Genes: hisB (EDD73_11061, A0A4R2RKE2)
  D-erythro-1-(imidazol-4-yl)glycerol 3-phosphate = 3-(imidazol-4-yl)-2-oxopropyl phosphate + H2O [RHEA:11040]
Step 7 of 9: histidinol-phosphate transaminase (EC 2.6.1.9). Genes: hisC (EDD73_11060, A0A4R2RWK9)
  L-histidinol phosphate + 2-oxoglutarate = 3-(imidazol-4-yl)-2-oxopropyl phosphate + L-glutamate [RHEA:23744]
Step 8 of 9: histidinol-phosphatase (EC 3.1.3.15). Genes: EDD73_12818 (A0A4R2RDE5), EDD73_10650 (A0A4R2RRQ5)
  L-histidinol phosphate + H2O = L-histidinol + phosphate [RHEA:14465]
Step 9 of 9: histidinol dehydrogenase (EC 1.1.1.23). Genes: hisD (EDD73_11059, A0A4R2RKF1)
  L-histidinol + 2 NAD(+) + H2O = L-histidine + 2 NADH + 3 H(+) [RHEA:20641]

Not placed at a step:
Other members. Genes: hisZ (EDD73_11057, A0A4R2RN08)

Pathway: L-histidine biosynthesis (amino-acid biosynthesis) in Heliophilum fasciatum.
